L-histidine degradation into L-glutamate in Maribacter algicola

Class: Amino-acid degradation. Proteins placed by automatic annotation (unreviewed entries).

Sub-pathway: N-formimidoyl-L-glutamate from L-histidine
Step 1 of 3: histidine ammonia-lyase (EC 4.3.1.3). Genes: hutH (DZC72_02675, A0A3R8Q068)
  L-histidine = trans-urocanate + NH4(+) [RHEA:21232]
Step 2 of 3: urocanate hydratase (EC 4.2.1.49). Genes: DZC72_02685 (A0A3R8R407)
  4-imidazolone-5-propanoate = trans-urocanate + H2O [RHEA:13101]

Sub-pathway: L-glutamate from N-formimidoyl-L-glutamate (hydrolase route)
Step 1 of 1: formimidoylglutamase (EC 3.5.3.8). Genes: hutG (DZC72_02690, A0A426RKS2)
  N-formimidoyl-L-glutamate + H2O = formamide + L-glutamate [RHEA:22492]
